Vitamin B6 metabolism in Paenibacillus antibioticophila GD11
Subsystem of AGORA2 Paenibacillus antibioticophila GD11, a genome-scale metabolic model of Paenibacillus antibioticophila GD11, version 2.01. It holds 8 reactions and 5 genes.
Reactions are grouped by the subsystem they have in other AGORA2 strains.

1. Erythrose 4-phosphate dehydrogenase, EC 1.2.1.72
   D-Erythrose 4-phosphate + H2O + NAD+ <-> 4-Phospho-D-erythronate + 2 H+ + NADH  (cytoplasm)
   Genes: TX85_RS16660
   MetaNetX MNXR1822

2. Pyridoxine 5-Phosphate Oxidase, EC 1.4.3.5
   O2 + Pyridoxine 5-phosphate -> Hydrogen peroxide + Pyridoxal 5-phosphate  (cytoplasm)
   Genes: TX85_RS22985
   MetaNetX MNXR4138

3. pyridoxine 5-phosphate oxidase (anaerboic, EC 1.4.3.5
   NAD+ + Pyridoxine 5-phosphate -> H+ + NADH + Pyridoxal 5-phosphate  (cytoplasm)

4. Pyridoxine biosynthesis glutamine amidotransferase, EC 2.4.2.-
   Glyceraldehyde 3-phosphate + L-glutamine + D-ribulose 5-phosphate(2-) -> L-glutamate + 3 H2O + H+ + phosphate + Pyridoxal 5-phosphate  (cytoplasm)
   MetaNetX MNXR79873

5. O-Phospho-4-hydroxy-L-threonine:2-oxoglutarate aminotransferase, EC 2.6.1.52
   L-glutamate + 2-Oxo-3-hydroxy-4-phosphobutanoate <-> 2-Oxoglutarate + O-Phospho-4-hydroxy-L-threonine  (cytoplasm)
   Genes: TX85_RS03025
   MetaNetX MNXR32039

6. 4-Hydroxy-L-threonine synthase, EC 4.2.3.1
   H2O + O-Phospho-4-hydroxy-L-threonine -> 4-Hydroxy-L-threonine + phosphate  (cytoplasm)
   Genes: TX85_RS18800
   MetaNetX MNXR239

7. NAD-dependent threonine 4-phosphate dehydrogenase, EC 1.1.1.262
   NAD+ + O-Phospho-4-hydroxy-L-threonine <-> 2-Amino-3-oxo-4-phosphonooxybutyrate + H+ + NADH  (cytoplasm)
   Genes: TX85_RS20060
   MetaNetX MNXR85368

8. Pyridoxamine 5-Phosphate Oxidase, EC 1.4.3.5
   H2O + O2 + Pyridoxamine 5-phosphate -> Hydrogen peroxide + Ammonium + Pyridoxal 5-phosphate  (cytoplasm)
   Genes: TX85_RS22985
   MetaNetX MNXR84084

Genes: TX85_RS18800, TX85_RS16660, TX85_RS03025, TX85_RS22985, TX85_RS20060